Monobactam biosynthesis - Paraburkholderia kururiensis
KEGG pathway phun00261
Organism: Paraburkholderia kururiensis (Prokaryotes > Bacteria > Betaproteobacteria > Paraburkholderia)
Genes are placed on KEGG's reference pathway by orthology. The organism may not use every step.
Only part of this genome's gene assignments is listed here.
Class: Metabolism > Biosynthesis of other secondary metabolites

Reactions
* Sulfate => Adenylyl sulfate. ATP + Sulfate <=> Diphosphate + Adenylyl sulfate (R00529, EC 2.7.7.4). Catalysed by sulfate adenylyltransferase subunit 1: U0042_23285; sulfate adenylyltransferase subunit 2: cysD (U0042_23280).
* (2S,4S)-4-Hydroxy-2,3,4,5-tetrahydrodipicolinate => 2,3,4,5-Tetrahydrodipicolinate. 2,3,4,5-Tetrahydrodipicolinate + NAD+ + H2O <=> (2S,4S)-4-Hydroxy-2,3,4,5-tetrahydrodipicolinate + NADH + H+ (R04198, EC 1.17.1.8). Catalysed by 4-hydroxy-tetrahydrodipicolinate reductase: dapB (U0042_16535).
* (2S,4S)-4-Hydroxy-2,3,4,5-tetrahydrodipicolinate => 2,3,4,5-Tetrahydrodipicolinate. 2,3,4,5-Tetrahydrodipicolinate + NADP+ + H2O <=> (2S,4S)-4-Hydroxy-2,3,4,5-tetrahydrodipicolinate + NADPH + H+ (R04199, EC 1.17.1.8). Catalysed by 4-hydroxy-tetrahydrodipicolinate reductase: dapB.

Other genes on the map
* asd (U0042_04485): aspartate-semialdehyde dehydrogenase [K00133; EC 1.2.1.11]
